# Protein modification > targeting peptide maturation > endomembrane system > site-2 protease (S2P)

Organism: Magnolia biondii
Source: MapMan bin assignment (PLAZA 5.0)

Genes assigned to this bin (1):
- MBI10_g30431_MAGBIO

Identifier: 18.11.1.3
Parent bin: Protein modification > targeting peptide maturation > endomembrane system
